One subsystem of EMBL GEMs Taylorella equigenitalis ATCC 35865, a genome-scale metabolic model of Taylorella equigenitalis ATCC 35865: 116 reactions and 56 genes.
The model file names no subsystems; reactions are grouped by the subsystem or pathway that their identifiers have in BiGG, VMH, KEGG or MetaCyc, so a group may be only a fragment of its pathway.

1. 1,2 diacylglycerol transport via flipping (periplasm to cytoplasm, n-C12:0)
   1,2-Diacyl-sn-glycerol (didodecanoyl, n-C12:0) [periplasm] => 1,2-Diacyl-sn-glycerol (didodecanoyl, n-C12:0) [cytosol]

2. 1,2 diacylglycerol transport via flipping (periplasm to cytoplasm, n-C14:0)
   1,2-Diacyl-sn-glycerol (ditetradecanoyl, n-C14:0) [periplasm] => 1,2-Diacyl-sn-glycerol (ditetradecanoyl, n-C14:0) [cytosol]

3. 1,2 diacylglycerol transport via flipping (periplasm to cytoplasm, n-C14:1)
   1,2-Diacyl-sn-glycerol (ditetradec-7-enoyl, n-C14:1) [periplasm] => 1,2-Diacyl-sn-glycerol (ditetradec-7-enoyl, n-C14:1) [cytosol]

4. 1,2 diacylglycerol transport via flipping (periplasm to cytoplasm, n-C16:0)
   1,2-Diacyl-sn-glycerol (dihexadecanoyl, n-C16:0) [periplasm] => 1,2-Diacyl-sn-glycerol (dihexadecanoyl, n-C16:0) [cytosol]

5. 1,2 diacylglycerol transport via flipping (periplasm to cytoplasm, n-C16:1)
   1,2-Diacyl-sn-glycerol (dihexadec-9-enoyl, n-C16:1) [periplasm] => 1,2-Diacyl-sn-glycerol (dihexadec-9-enoyl, n-C16:1) [cytosol]

6. 1,2 diacylglycerol transport via flipping (periplasm to cytoplasm, n-C18:0)
   1,2-Diacyl-sn-glycerol (dioctadecanoyl, n-C18:0) [periplasm] => 1,2-Diacyl-sn-glycerol (dioctadecanoyl, n-C18:0) [cytosol]

7. 1,2 diacylglycerol transport via flipping (periplasm to cytoplasm, n-C18:1)
   1,2-Diacyl-sn-glycerol (dioctadec-11-enoyl, n-C18:1) [periplasm] => 1,2-Diacyl-sn-glycerol (dioctadec-11-enoyl, n-C18:1) [cytosol]

8. 2-Acyl-sn-glycero-3-phosphoethanolamine (n-C12:0) transporter via facilitated diffusion (periplasm)
   2-Acyl-sn-glycero-3-phosphoethanolamine (n-C12:0) [periplasm] => 2-Acyl-sn-glycero-3-phosphoethanolamine (n-C12:0) [cytosol]
   Genes: lplT [WP_013522227_1]

9. 2-Acyl-sn-glycero-3-phosphoethanolamine (n-C14:0) transporter via facilitated diffusion (periplasm)
   2-Acyl-sn-glycero-3-phosphoethanolamine (n-C14:0) [periplasm] => 2-Acyl-sn-glycero-3-phosphoethanolamine (n-C14:0) [cytosol]
   Genes: lplT [WP_013522227_1]

10. 2-Acyl-sn-glycero-3-phosphoethanolamine (n-C14:1) transporter via facilitated diffusion (periplasm)
   2-Acyl-sn-glycero-3-phosphoethanolamine (n-C14:1) [periplasm] => 2-Acyl-sn-glycero-3-phosphoethanolamine (n-C14:1) [cytosol]
   Genes: lplT [WP_013522227_1]

11. 2-Acyl-sn-glycero-3-phosphoethanolamine (n-C16:0) transporter via facilitated diffusion (periplasm)
   2-Acyl-sn-glycero-3-phosphoethanolamine (n-C16:0) [periplasm] => 2-Acyl-sn-glycero-3-phosphoethanolamine (n-C16:0) [cytosol]
   Genes: lplT [WP_013522227_1]

12. 2-Acyl-sn-glycero-3-phosphoethanolamine (n-C16:1) transporter via facilitated diffusion (periplasm)
   2-Acyl-sn-glycero-3-phosphoethanolamine (n-C16:1) [periplasm] => 2-Acyl-sn-glycero-3-phosphoethanolamine (n-C16:1) [cytosol]
   Genes: lplT [WP_013522227_1]

13. 2-Acyl-sn-glycero-3-phosphoethanolamine (n-C18:0) transporter via facilitated diffusion (periplasm)
   2-Acyl-sn-glycero-3-phosphoethanolamine (n-C18:0) [periplasm] => 2-Acyl-sn-glycero-3-phosphoethanolamine (n-C18:0) [cytosol]
   Genes: lplT [WP_013522227_1]

14. 2-Acyl-sn-glycero-3-phosphoethanolamine (n-C18:1) transporter via facilitated diffusion (periplasm)
   2-Acyl-sn-glycero-3-phosphoethanolamine (n-C18:1) [periplasm] => 2-Acyl-sn-glycero-3-phosphoethanolamine (n-C18:1) [cytosol]
   Genes: lplT [WP_013522227_1]

15. 2-Acyl-sn-glycero-3-phosphoglycerol (n-C12:0) transporter via facilitated diffusion (periplasm)
   2-Acyl-sn-glycero-3-phosphoglycerol (n-C12:0) [periplasm] => 2-Acyl-sn-glycero-3-phosphoglycerol (n-C12:0) [cytosol]
   Genes: lplT [WP_013522227_1]

16. 2-Acyl-sn-glycero-3-phosphoglycerol (n-C14:0) transporter via facilitated diffusion (periplasm)
   2-Acyl-sn-glycero-3-phosphoglycerol (n-C14:0) [periplasm] => 2-Acyl-sn-glycero-3-phosphoglycerol (n-C14:0) [cytosol]
   Genes: lplT [WP_013522227_1]

17. 2-Acyl-sn-glycero-3-phosphoglycerol (n-C14:1) transporter via facilitated diffusion (periplasm)
   2-Acyl-sn-glycero-3-phosphoglycerol (n-C14:1) [periplasm] => 2-Acyl-sn-glycero-3-phosphoglycerol (n-C14:1) [cytosol]
   Genes: lplT [WP_013522227_1]

18. 2-Acyl-sn-glycero-3-phosphoglycerol (n-C16:0) transporter via facilitated diffusion (periplasm)
   2-Acyl-sn-glycero-3-phosphoglycerol (n-C16:0) [periplasm] => 2-Acyl-sn-glycero-3-phosphoglycerol (n-C16:0) [cytosol]
   Genes: lplT [WP_013522227_1]

19. 2-Acyl-sn-glycero-3-phosphoglycerol (n-C16:1) transporter via facilitated diffusion (periplasm)
   2-Acyl-sn-glycero-3-phosphoglycerol (n-C16:1) [periplasm] => 2-Acyl-sn-glycero-3-phosphoglycerol (n-C16:1) [cytosol]
   Genes: lplT [WP_013522227_1]

20. 2-Acyl-sn-glycero-3-phosphoglycerol (n-C18:0) transporter via facilitated diffusion (periplasm)
   2-Acyl-sn-glycero-3-phosphoglycerol (n-C18:0) [periplasm] => 2-Acyl-sn-glycero-3-phosphoglycerol (n-C18:0) [cytosol]
   Genes: lplT [WP_013522227_1]

21. 2-Acyl-sn-glycero-3-phosphoglycerol (n-C18:1) transporter via facilitated diffusion (periplasm)
   2-Acyl-sn-glycero-3-phosphoglycerol (n-C18:1) [periplasm] => 2-Acyl-sn-glycero-3-phosphoglycerol (n-C18:1) [cytosol]
   Genes: lplT [WP_013522227_1]

22. 3,4DHBZ1t LPAREN pp RPAREN
   H+ [periplasm] + 3,4-Dihydroxybenzoate [periplasm] <=> H+ [cytosol] + 3,4-Dihydroxybenzoate [cytosol]
   Genes: EL142_RS03305 [WP_013522448_1]

23. 4 hydroxyphenylacetate transport in via proton symport periplasm
   H+ [periplasm] + 4-Hydroxyphenylacetate [periplasm] => H+ [cytosol] + 4-Hydroxyphenylacetate [cytosol]
   Genes: EL142_RS05280 [WP_013521283_1]

24. Acetate reversible transport via proton symport (periplasm)
   Acetate [periplasm] + H+ [periplasm] <=> Acetate [cytosol] + H+ [cytosol]

25. Adenine transport via proton symport (reversible) (periplasm)
   Adenine [periplasm] + H+ [periplasm] <=> Adenine [cytosol] + H+ [cytosol]
   Genes: EL142_RS04595 [WP_013522704_1]

26. D-alanyl-D-alanine (DalaDala) transport via ABC system (periplasm)
   ATP [cytosol] + H2O [cytosol] + D-Alanyl-D-alanine [periplasm] => ADP [cytosol] + D-Alanyl-D-alanine [cytosol] + H+ [cytosol] + Phosphate [cytosol]
   Genes: (EL142_RS02005 [WP_013522190_1] and EL142_RS02010 [WP_013522191_1] and EL142_RS02020 [WP_013522193_1] and EL142_RS02025 [WP_013522194_1] and EL142_RS02015 [WP_014840202_1]) or (EL142_RS02010 [WP_013522191_1] and EL142_RS02020 [WP_013522193_1] and EL142_RS02025 [WP_013522194_1] and EL142_RS02000 [WP_014840201_1] and EL142_RS02015 [WP_014840202_1])

27. L-arginine transport via ABC system (periplasm), EC 3.6.3.21
   ATP [cytosol] + H2O [cytosol] + L-Arginine [periplasm] => ADP [cytosol] + L-Arginine [cytosol] + H+ [cytosol] + Phosphate [cytosol]
   Genes: (EL142_RS00075 [WP_013521840_1] and hisM [WP_013521841_1] and EL142_RS00085 [WP_013521842_1]) or (EL142_RS00070 [WP_013521839_1] and EL142_RS00075 [WP_013521840_1] and hisM [WP_013521841_1] and EL142_RS00085 [WP_013521842_1]) or (EL142_RS00070 [WP_013521839_1] and EL142_RS00085 [WP_013521842_1] and EL142_RS01400 [WP_013522075_1] and EL142_RS01405 [WP_013522076_1]) or (EL142_RS00820 [WP_013521961_1] and EL142_RS00825 [WP_013521962_1] and EL142_RS00830 [WP_013521963_1] and EL142_RS01735 [WP_014840173_1])

28. L-aspartate transport via ABC system (periplasm), EC 3.6.3.21
   ATP [cytosol] + H2O [cytosol] + L-Aspartate [periplasm] => ADP [cytosol] + L-Aspartate [cytosol] + H+ [cytosol] + Phosphate [cytosol]
   Genes: EL142_RS00820 [WP_013521961_1] and EL142_RS00825 [WP_013521962_1] and EL142_RS00830 [WP_013521963_1] and EL142_RS01735 [WP_014840173_1]

29. Aspartate transport via proton symport (2 H) (periplasm)
   L-Aspartate [periplasm] + 2 H+ [periplasm] => L-Aspartate [cytosol] + 2 H+ [cytosol]
   Genes: EL142_RS04935 [WP_014840448_1]

30. L-aspartate transport in via proton symport (periplasm)
   L-Aspartate [periplasm] + H+ [periplasm] => L-Aspartate [cytosol] + H+ [cytosol]
   Genes: EL142_RS07080 [WP_013521634_1]

31. Butyrate transport via proton symport, reversible (periplasm)
   Butyrate (n-C4:0) [periplasm] + H+ [periplasm] <=> Butyrate (n-C4:0) [cytosol] + H+ [cytosol]

32. L-Cysteinylglycine (Cys-Gly) transport via ABC system (periplasm)
   ATP [cytosol] + H2O [cytosol] + Cys-Gly [periplasm] => ADP [cytosol] + Cys-Gly [cytosol] + H+ [cytosol] + Phosphate [cytosol]
   Genes: (EL142_RS02005 [WP_013522190_1] and EL142_RS02010 [WP_013522191_1] and EL142_RS02020 [WP_013522193_1] and EL142_RS02025 [WP_013522194_1] and EL142_RS02015 [WP_014840202_1]) or (EL142_RS02010 [WP_013522191_1] and EL142_RS02020 [WP_013522193_1] and EL142_RS02025 [WP_013522194_1] and EL142_RS02000 [WP_014840201_1] and EL142_RS02015 [WP_014840202_1])

33. Choline transport via proton symport (periplasm)
   Choline [periplasm] + H+ [periplasm] => Choline [cytosol] + H+ [cytosol]

34. CO2 transporter via diffusion (periplasm)
   CO2 [periplasm] <=> CO2 [cytosol]
   Genes: none (spontaneous)

35. D-alanine transport in via proton symport (periplasm)
   D-Alanine [periplasm] + H+ [periplasm] => D-Alanine [cytosol] + H+ [cytosol]

36. D-arabinose transport via proton symport (periplasm)
   H+ [periplasm] + D Arabinose [periplasm] => H+ [cytosol] + D Arabinose [cytosol]
   Genes: EL142_RS02400 [WP_014840233_1]

37. Ethanolamine transport in via proton symport
   Ethanolamine [periplasm] + H+ [periplasm] => Ethanolamine [cytosol] + H+ [cytosol]

38. Ethanol reversible transport via diffusion (periplasm)
   Ethanol [periplasm] <=> Ethanol [cytosol]
   Genes: none (spontaneous)

39. Formaldehyde transport via diffusion (periplasm)
   Formaldehyde [periplasm] <=> Formaldehyde [cytosol]
   Genes: none (spontaneous)

40. Iron (II) transport via ABC system (GTP) (periplasm)
   GTP [cytosol] + H2O [cytosol] + Fe2+ [periplasm] => Fe2+ [cytosol] + GDP [cytosol] + H+ [cytosol] + Phosphate [cytosol]
   Genes: era [WP_014840231_1]

41. Iron (III) transport via ABC system (GTP) (periplasm)
   GTP [cytosol] + H2O [cytosol] + Fe3+ [periplasm] => Fe3+ [cytosol] + GDP [cytosol] + H+ [cytosol] + Phosphate [cytosol]
   Genes: era [WP_014840231_1]

42. Enterochelin transport (secretion)
   Enterochelin [cytosol] + H+ [periplasm] => H+ [cytosol] + Enterochelin [periplasm]

43. Fumarate transport via proton symport (2 H) (periplasm)
   Fumarate [periplasm] + 2 H+ [periplasm] => Fumarate [cytosol] + 2 H+ [cytosol]
   Genes: EL142_RS04935 [WP_014840448_1]

44. Succinate:fumarate antiporter (periplasm)
   Succinate [cytosol] + Fumarate [periplasm] <=> Fumarate [cytosol] + Succinate [periplasm]

45. Succinate transport via proton symport (2 H) (periplasm)
   2 H+ [periplasm] + Succinate [periplasm] => 2 H+ [cytosol] + Succinate [cytosol]
   Genes: EL142_RS04935 [WP_014840448_1]

46. Citrate transport via succinate antiport (periplasm)
   Succinate [cytosol] + Citrate [periplasm] => Citrate [cytosol] + Succinate [periplasm]
   Genes: EL142_RS01275 [WP_014840129_1]

47. Tartrate/succinate antiporter (periplasm)
   Succinate [cytosol] + L-tartrate [periplasm] <=> L-tartrate [cytosol] + Succinate [periplasm]
   Genes: EL142_RS01275 [WP_014840129_1]

48. Sn-glycerol-3-phosphocholine transport via ABC system (periplasm)
   ATP [cytosol] + H2O [cytosol] + Sn-Glycero-3-phosphocholine [periplasm] => ADP [cytosol] + Sn-Glycero-3-phosphocholine [cytosol] + H+ [cytosol] + Phosphate [cytosol]

49. Sn-glycerol-3-phosphoethanolamine transport via ABC system (periplasm)
   ATP [cytosol] + H2O [cytosol] + Sn-Glycero-3-phosphoethanolamine [periplasm] => ADP [cytosol] + Sn-Glycero-3-phosphoethanolamine [cytosol] + H+ [cytosol] + Phosphate [cytosol]

50. Sn-glycerol-3-phosphoethanolamine transport via ABC system (periplasm)
   ATP [cytosol] + H2O [cytosol] + Sn-Glycero-3-phospho-1-inositol [periplasm] => ADP [cytosol] + Sn-Glycero-3-phospho-1-inositol [cytosol] + H+ [cytosol] + Phosphate [cytosol]

51. Sn-glycerol-3-phosphoserine transport via ABC system (periplasm)
   ATP [cytosol] + H2O [cytosol] + Glycerophosphoserine [periplasm] => ADP [cytosol] + Glycerophosphoserine [cytosol] + H+ [cytosol] + Phosphate [cytosol]

52. L-glutamate transport via ABC system (periplasm), EC 3.6.3.21
   ATP [cytosol] + H2O [cytosol] + L-Glutamate [periplasm] => ADP [cytosol] + L-Glutamate [cytosol] + H+ [cytosol] + Phosphate [cytosol]
   Genes: EL142_RS00820 [WP_013521961_1] and EL142_RS00825 [WP_013521962_1] and EL142_RS00830 [WP_013521963_1] and EL142_RS01735 [WP_014840173_1]

53. 4-aminobutyrate/glutamate antiport (periplasm)
   4-Aminobutanoate [cytosol] + L-Glutamate [periplasm] <=> L-Glutamate [cytosol] + 4-Aminobutanoate [periplasm]

54. L-glutamate transport via proton symport, reversible (periplasm)
   L-Glutamate [periplasm] + H+ [periplasm] <=> L-Glutamate [cytosol] + H+ [cytosol]
   Genes: EL142_RS07080 [WP_013521634_1]

55. Na+/glutamate symport (periplasm)
   L-Glutamate [periplasm] + Sodium [periplasm] => L-Glutamate [cytosol] + Sodium [cytosol]
   Genes: EL142_RS03355 [WP_013522460_1]

56. Glycerol-3-phosphate : phosphate antiporter (periplasm)
   Phosphate [cytosol] + Glycerol 3-phosphate [periplasm] => Glycerol 3-phosphate [cytosol] + Phosphate [periplasm]

57. Glycerol transport via channel (periplasm)
   Glycerol [cytosol] <=> Glycerol [periplasm]
   Genes: none (spontaneous)

58. Reduced glutathione via ABC system (periplasm)
   ATP [cytosol] + H2O [cytosol] + Reduced glutathione [periplasm] => ADP [cytosol] + Reduced glutathione [cytosol] + H+ [cytosol] + Phosphate [cytosol]
   Genes: EL142_RS06690 [WP_014840589_1] and gsiB [WP_014840590_1] and gsiC [WP_014840591_1] and gsiD [WP_014840592_1]

59. Guanine transport via diffusion (periplasm)
   Guanine [periplasm] <=> Guanine [cytosol]

60. H2O transport via diffusion (periplasm)
   H2O [periplasm] <=> H2O [cytosol]
   Genes: none (spontaneous)

61. L-histidine transport via ABC system (periplasm), EC 3.6.3.21
   ATP [cytosol] + H2O [cytosol] + L-Histidine [periplasm] => ADP [cytosol] + H+ [cytosol] + L-Histidine [cytosol] + Phosphate [cytosol]
   Genes: (EL142_RS00075 [WP_013521840_1] and hisM [WP_013521841_1] and EL142_RS00085 [WP_013521842_1] and EL142_RS01410 [WP_013522077_1]) or (EL142_RS00820 [WP_013521961_1] and EL142_RS00825 [WP_013521962_1] and EL142_RS00830 [WP_013521963_1] and EL142_RS01735 [WP_014840173_1])

62. Hypoxanthine transport in via proton symport (periplasm)
   H+ [periplasm] + Hypoxanthine [periplasm] => H+ [cytosol] + Hypoxanthine [cytosol]

63. L-isoleucine transport via ABC system (periplasm)
   ATP [cytosol] + H2O [cytosol] + L-Isoleucine [periplasm] => ADP [cytosol] + H+ [cytosol] + L-Isoleucine [cytosol] + Phosphate [cytosol]
   Genes: (EL142_RS00820 [WP_013521961_1] and EL142_RS00825 [WP_013521962_1] and EL142_RS00830 [WP_013521963_1] and EL142_RS01735 [WP_014840173_1]) or (livH [WP_013522527_1] and livG [WP_013522529_1] and EL142_RS03735 [WP_013522530_1] and EL142_RS03710 [WP_014840346_1] and livM [WP_014840348_1])

64. Indole transport via proton symport, irreversible (periplasm)
   H+ [cytosol] + Indole [cytosol] => H+ [periplasm] + Indole [periplasm]
   Genes: WP_013522586.1 or (WP_013522586.1 and EL142_RS04020 [WP_013522587_1])

65. Na+/myo-inositol symporter (periplasm)
   Myo-Inositol [periplasm] + Sodium [periplasm] => Myo-Inositol [cytosol] + Sodium [cytosol]

66. KDO(2)-lipid IV A transport via ABC system (periplasm)
   ATP [cytosol] + H2O [cytosol] + KDO(2)-lipid IV(A) [cytosol] => ADP [cytosol] + H+ [cytosol] + Phosphate [cytosol] + KDO(2)-lipid IV(A) [periplasm]
   Genes: EL142_RS07700 [WP_013521758_1] or msbA [WP_013522492_1]

67. L-leucine transport via ABC system (periplasm)
   ATP [cytosol] + H2O [cytosol] + L-Leucine [periplasm] => ADP [cytosol] + H+ [cytosol] + L-Leucine [cytosol] + Phosphate [cytosol]
   Genes: (EL142_RS00820 [WP_013521961_1] and EL142_RS00825 [WP_013521962_1] and EL142_RS00830 [WP_013521963_1] and EL142_RS01735 [WP_014840173_1]) or (livH [WP_013522527_1] and livG [WP_013522529_1] and EL142_RS03735 [WP_013522530_1] and EL142_RS03710 [WP_014840346_1] and livM [WP_014840348_1])

68. L-lysine transport via ABC system (periplasm), EC 3.6.3.21
   ATP [cytosol] + H2O [cytosol] + L-Lysine [periplasm] => ADP [cytosol] + H+ [cytosol] + L-Lysine [cytosol] + Phosphate [cytosol]
   Genes: (EL142_RS00075 [WP_013521840_1] and hisM [WP_013521841_1] and EL142_RS00085 [WP_013521842_1]) or (EL142_RS00070 [WP_013521839_1] and EL142_RS00075 [WP_013521840_1] and hisM [WP_013521841_1] and EL142_RS00085 [WP_013521842_1]) or (EL142_RS00070 [WP_013521839_1] and EL142_RS00085 [WP_013521842_1] and EL142_RS01400 [WP_013522075_1] and EL142_RS01405 [WP_013522076_1])

69. Malate transport via proton symport (2 H) (periplasm)
   2 H+ [periplasm] + L-Malate [periplasm] => 2 H+ [cytosol] + L-Malate [cytosol]
   Genes: EL142_RS04935 [WP_014840448_1]

70. Methanol reversible transport via diffusion (periplasm)
   Methanol [periplasm] <=> Methanol [cytosol]
   Genes: none (spontaneous)

71. L-methionine transport via ABC system (periplasm)
   ATP [cytosol] + H2O [cytosol] + L-Methionine [periplasm] => ADP [cytosol] + H+ [cytosol] + L-Methionine [cytosol] + Phosphate [cytosol]
   Genes: (EL142_RS07285 [WP_013521674_1] and EL142_RS07670 [WP_013521751_1]) or (EL142_RS07665 [WP_013521750_1] and EL142_RS07670 [WP_013521751_1] and EL142_RS04605 [WP_014840418_1]) or (EL142_RS07670 [WP_013521751_1] and EL142_RS07675 [WP_013521752_1] and EL142_RS03400 [WP_013522469_1]) or (EL142_RS00820 [WP_013521961_1] and EL142_RS00825 [WP_013521962_1] and EL142_RS00830 [WP_013521963_1] and EL142_RS01735 [WP_014840173_1])

72. Oxalate:Formate antiporter (periplasm)
   Formate [cytosol] + Oxalate [periplasm] <=> Oxalate [cytosol] + Formate [periplasm]

73. Phosphatidate transport via ABC system (n-C12:0, periplasm)
   ATP [cytosol] + H2O [cytosol] + 1,2-didodecanoyl-sn-glycerol 3-phosphate [cytosol] => ADP [cytosol] + H+ [cytosol] + Phosphate [cytosol] + 1,2-didodecanoyl-sn-glycerol 3-phosphate [periplasm]
   Genes: EL142_RS07700 [WP_013521758_1] or msbA [WP_013522492_1]

74. Phosphatidate transport via ABC system (n-C14:0, periplasm)
   ATP [cytosol] + H2O [cytosol] + 1,2-ditetradecanoyl-sn-glycerol 3-phosphate [cytosol] => ADP [cytosol] + H+ [cytosol] + Phosphate [cytosol] + 1,2-ditetradecanoyl-sn-glycerol 3-phosphate [periplasm]
   Genes: EL142_RS07700 [WP_013521758_1] or msbA [WP_013522492_1]

75. Phosphatidate transport via ABC system (n-C14:1, periplasm)
   ATP [cytosol] + H2O [cytosol] + 1,2-ditetradec-7-enoyl-sn-glycerol 3-phosphate [cytosol] => ADP [cytosol] + H+ [cytosol] + Phosphate [cytosol] + 1,2-ditetradec-7-enoyl-sn-glycerol 3-phosphate [periplasm]
   Genes: EL142_RS07700 [WP_013521758_1] or msbA [WP_013522492_1]

76. Phosphatidate transport via ABC system (n-C16:0, periplasm)
   ATP [cytosol] + H2O [cytosol] + 1,2-dihexadecanoyl-sn-glycerol 3-phosphate [cytosol] => ADP [cytosol] + H+ [cytosol] + Phosphate [cytosol] + 1,2-dihexadecanoyl-sn-glycerol 3-phosphate [periplasm]
   Genes: EL142_RS07700 [WP_013521758_1] or msbA [WP_013522492_1]

77. Phosphatidate transport via ABC system (n-C16:1, periplasm)
   ATP [cytosol] + H2O [cytosol] + 1,2-dihexadec-9-enoyl-sn-glycerol 3-phosphate [cytosol] => ADP [cytosol] + H+ [cytosol] + Phosphate [cytosol] + 1,2-dihexadec-9-enoyl-sn-glycerol 3-phosphate [periplasm]
   Genes: EL142_RS07700 [WP_013521758_1] or msbA [WP_013522492_1]

78. Phosphatidate transport via ABC system (n-C18:0, periplasm)
   ATP [cytosol] + H2O [cytosol] + 1,2-dioctadecanoyl-sn-glycerol 3-phosphate [cytosol] => ADP [cytosol] + H+ [cytosol] + Phosphate [cytosol] + 1,2-dioctadecanoyl-sn-glycerol 3-phosphate [periplasm]
   Genes: EL142_RS07700 [WP_013521758_1] or msbA [WP_013522492_1]

79. Phosphatidate transport via ABC system (n-C18:1, periplasm)
   ATP [cytosol] + H2O [cytosol] + 1,2-dioctadec-11-enoyl-sn-glycerol 3-phosphate [cytosol] => ADP [cytosol] + H+ [cytosol] + Phosphate [cytosol] + 1,2-dioctadec-11-enoyl-sn-glycerol 3-phosphate [periplasm]
   Genes: EL142_RS07700 [WP_013521758_1] or msbA [WP_013522492_1]

80. Phosphatidylethanolamine transport via ABC system (n-C12:0, periplasm)
   ATP [cytosol] + H2O [cytosol] + Phosphatidylethanolamine (didodecanoyl, n-C12:0) [cytosol] => ADP [cytosol] + H+ [cytosol] + Phosphate [cytosol] + Phosphatidylethanolamine (didodecanoyl, n-C12:0) [periplasm]
   Genes: EL142_RS07700 [WP_013521758_1] or msbA [WP_013522492_1]

81. Phosphatidylethanolamine transport via ABC system (n-C14:0, periplasm)
   ATP [cytosol] + H2O [cytosol] + Phosphatidylethanolamine (ditetradecanoyl, n-C14:0) [cytosol] => ADP [cytosol] + H+ [cytosol] + Phosphate [cytosol] + Phosphatidylethanolamine (ditetradecanoyl, n-C14:0) [periplasm]
   Genes: EL142_RS07700 [WP_013521758_1] or msbA [WP_013522492_1]

82. Phosphatidylethanolamine transport via ABC system (n-C14:1, periplasm)
   ATP [cytosol] + H2O [cytosol] + Phosphatidylethanolamine (ditetradec-7-enoyl, n-C14:1) [cytosol] => ADP [cytosol] + H+ [cytosol] + Phosphate [cytosol] + Phosphatidylethanolamine (ditetradec-7-enoyl, n-C14:1) [periplasm]
   Genes: EL142_RS07700 [WP_013521758_1] or msbA [WP_013522492_1]

83. Phosphatidylethanolamine transport via ABC system (n-C16:0, periplasm)
   ATP [cytosol] + H2O [cytosol] + Phosphatidylethanolamine (dihexadecanoyl, n-C16:0) [cytosol] => ADP [cytosol] + H+ [cytosol] + Phosphate [cytosol] + Phosphatidylethanolamine (dihexadecanoyl, n-C16:0) [periplasm]
   Genes: EL142_RS07700 [WP_013521758_1] or msbA [WP_013522492_1]

84. Phosphatidylethanolamine transport via ABC system (n-C16:1, periplasm)
   ATP [cytosol] + H2O [cytosol] + Phosphatidylethanolamine (dihexadec-9enoyl, n-C16:1) [cytosol] => ADP [cytosol] + H+ [cytosol] + Phosphate [cytosol] + Phosphatidylethanolamine (dihexadec-9enoyl, n-C16:1) [periplasm]
   Genes: EL142_RS07700 [WP_013521758_1] or msbA [WP_013522492_1]

85. Phosphatidylethanolamine transport via ABC system (n-C18:0, periplasm)
   ATP [cytosol] + H2O [cytosol] + Phosphatidylethanolamine (dioctadecanoyl, n-C18:0) [cytosol] => ADP [cytosol] + H+ [cytosol] + Phosphate [cytosol] + Phosphatidylethanolamine (dioctadecanoyl, n-C18:0) [periplasm]
   Genes: EL142_RS07700 [WP_013521758_1] or msbA [WP_013522492_1]

86. Phosphatidylethanolamine transport via ABC system (n-C18:1, periplasm)
   ATP [cytosol] + H2O [cytosol] + Phosphatidylethanolamine (dioctadec-11-enoyl, n-C18:1) [cytosol] => ADP [cytosol] + H+ [cytosol] + Phosphate [cytosol] + Phosphatidylethanolamine (dioctadec-11-enoyl, n-C18:1) [periplasm]
   Genes: EL142_RS07700 [WP_013521758_1] or msbA [WP_013522492_1]

87. Phosphatidylglycerol transport via ABC system (n-C12:0, periplasm)
   ATP [cytosol] + H2O [cytosol] + Phosphatidylglycerol (didodecanoyl, n-C12:0) [cytosol] => ADP [cytosol] + H+ [cytosol] + Phosphate [cytosol] + Phosphatidylglycerol (didodecanoyl, n-C12:0) [periplasm]
   Genes: EL142_RS07700 [WP_013521758_1] or msbA [WP_013522492_1]

88. Phosphatidylglycerol transport via ABC system (n-C14:0, periplasm)
   ATP [cytosol] + H2O [cytosol] + Phosphatidylglycerol (ditetradecanoyl, n-C14:0) [cytosol] => ADP [cytosol] + H+ [cytosol] + Phosphate [cytosol] + Phosphatidylglycerol (ditetradecanoyl, n-C14:0) [periplasm]
   Genes: EL142_RS07700 [WP_013521758_1] or msbA [WP_013522492_1]

89. Phosphatidylglycerol transport via ABC system (n-C14:1, periplasm)
   ATP [cytosol] + H2O [cytosol] + Phosphatidylglycerol (ditetradec-7-enoyl, n-C14:1) [cytosol] => ADP [cytosol] + H+ [cytosol] + Phosphate [cytosol] + Phosphatidylglycerol (ditetradec-7-enoyl, n-C14:1) [periplasm]
   Genes: EL142_RS07700 [WP_013521758_1] or msbA [WP_013522492_1]

90. Phosphatidylglycerol transport via ABC system (n-C16:0, periplasm)
   ATP [cytosol] + H2O [cytosol] + Phosphatidylglycerol (dihexadecanoyl, n-C16:0) [cytosol] => ADP [cytosol] + H+ [cytosol] + Phosphate [cytosol] + Phosphatidylglycerol (dihexadecanoyl, n-C16:0) [periplasm]
   Genes: EL142_RS07700 [WP_013521758_1] or msbA [WP_013522492_1]

91. Phosphatidylglycerol transport via ABC system (n-C16:1, periplasm)
   ATP [cytosol] + H2O [cytosol] + Phosphatidylglycerol (dihexadec-9-enoyl, n-C16:1) [cytosol] => ADP [cytosol] + H+ [cytosol] + Phosphate [cytosol] + Phosphatidylglycerol (dihexadec-9-enoyl, n-C16:1) [periplasm]
   Genes: EL142_RS07700 [WP_013521758_1] or msbA [WP_013522492_1]

92. Phosphatidylglycerol transport via ABC system (n-C18:0, periplasm)
   ATP [cytosol] + H2O [cytosol] + Phosphatidylglycerol (dioctadecanoyl, n-C18:0) [cytosol] => ADP [cytosol] + H+ [cytosol] + Phosphate [cytosol] + Phosphatidylglycerol (dioctadecanoyl, n-C18:0) [periplasm]
   Genes: EL142_RS07700 [WP_013521758_1] or msbA [WP_013522492_1]

93. Phosphatidylglycerol transport via ABC system (n-C18:1, periplasm)
   ATP [cytosol] + H2O [cytosol] + Phosphatidylglycerol (dioctadec-11-enoyl, n-C18:1) [cytosol] => ADP [cytosol] + H+ [cytosol] + Phosphate [cytosol] + Phosphatidylglycerol (dioctadec-11-enoyl, n-C18:1) [periplasm]
   Genes: EL142_RS07700 [WP_013521758_1] or msbA [WP_013522492_1]

94. Phosphatidylglycerophosphate transport via ABC system (n-C12:0, periplasm)
   ATP [cytosol] + H2O [cytosol] + Phosphatidylglycerophosphate (didodecanoyl, n-C12:0) [cytosol] => ADP [cytosol] + H+ [cytosol] + Phosphate [cytosol] + Phosphatidylglycerophosphate (didodecanoyl, n-C12:0) [periplasm]
   Genes: EL142_RS07700 [WP_013521758_1] or msbA [WP_013522492_1]

95. Phosphatidylglycerophosphate transport via ABC system (n-C14:0, periplasm)
   ATP [cytosol] + H2O [cytosol] + Phosphatidylglycerophosphate (ditetradecanoyl, n-C14:0) [cytosol] => ADP [cytosol] + H+ [cytosol] + Phosphate [cytosol] + Phosphatidylglycerophosphate (ditetradecanoyl, n-C14:0) [periplasm]
   Genes: EL142_RS07700 [WP_013521758_1] or msbA [WP_013522492_1]

96. Phosphatidylglycerophosphate transport via ABC system (n-C14:1, periplasm)
   ATP [cytosol] + H2O [cytosol] + Phosphatidylglycerophosphate (ditetradec-7-enoyl, n-C14:1) [cytosol] => ADP [cytosol] + H+ [cytosol] + Phosphate [cytosol] + Phosphatidylglycerophosphate (ditetradec-7-enoyl, n-C14:1) [periplasm]
   Genes: EL142_RS07700 [WP_013521758_1] or msbA [WP_013522492_1]

97. Phosphatidylglycerophosphate transport via ABC system (n-C16:0, periplasm)
   ATP [cytosol] + H2O [cytosol] + Phosphatidylglycerophosphate (dihexadecanoyl, n-C16:0) [cytosol] => ADP [cytosol] + H+ [cytosol] + Phosphate [cytosol] + Phosphatidylglycerophosphate (dihexadecanoyl, n-C16:0) [periplasm]
   Genes: EL142_RS07700 [WP_013521758_1] or msbA [WP_013522492_1]

98. Phosphatidylglycerophosphate transport via ABC system (n-C16:1, periplasm)
   ATP [cytosol] + H2O [cytosol] + Phosphatidylglycerophosphate (dihexadec-9-enoyl, n-C16:1) [cytosol] => ADP [cytosol] + H+ [cytosol] + Phosphate [cytosol] + Phosphatidylglycerophosphate (dihexadec-9-enoyl, n-C16:1) [periplasm]
   Genes: EL142_RS07700 [WP_013521758_1] or msbA [WP_013522492_1]

99. Phosphatidylglycerophosphate transport via ABC system (n-C18:0, periplasm)
   ATP [cytosol] + H2O [cytosol] + Phosphatidylglycerophosphate (dioctadecanoyl, n-C18:0) [cytosol] => ADP [cytosol] + H+ [cytosol] + Phosphate [cytosol] + Phosphatidylglycerophosphate (dioctadecanoyl, n-C18:0) [periplasm]
   Genes: EL142_RS07700 [WP_013521758_1] or msbA [WP_013522492_1]

100. Phosphatidylglycerophosphate transport via ABC system (n-C18:1, periplasm)
   ATP [cytosol] + H2O [cytosol] + Phosphatidylglycerophosphate (dioctadec-11-enoyl, n-C18:1) [cytosol] => ADP [cytosol] + H+ [cytosol] + Phosphate [cytosol] + Phosphatidylglycerophosphate (dioctadec-11-enoyl, n-C18:1) [periplasm]
   Genes: EL142_RS07700 [WP_013521758_1] or msbA [WP_013522492_1]

101. Protoheme transport via ABC system (periplasm), EC 3.6.3.41
   ATP [cytosol] + H2O [cytosol] + Protoheme [cytosol] => ADP [cytosol] + H+ [cytosol] + Phosphate [cytosol] + Protoheme [periplasm]
   Genes: tgt [WP_013521546_1] and yajC [WP_013521547_1] and secD [WP_013521548_1]

102. Na+/Propionate symporter (periplasm)
   Sodium [periplasm] + Propionate (n-C3:0) [periplasm] => Sodium [cytosol] + Propionate (n-C3:0) [cytosol]
   Genes: WP_081482427.1

103. L-proline transport via ABC system (periplasm)
   ATP [cytosol] + H2O [cytosol] + L-Proline [periplasm] => ADP [cytosol] + H+ [cytosol] + Phosphate [cytosol] + L-Proline [cytosol]
   Genes: EL142_RS00820 [WP_013521961_1] and EL142_RS00825 [WP_013521962_1] and EL142_RS00830 [WP_013521963_1] and EL142_RS01735 [WP_014840173_1]

104. L-proline reversible transport via proton symport (periplasm)
   H+ [periplasm] + L-Proline [periplasm] <=> H+ [cytosol] + L-Proline [cytosol]

105. L-Prolinylglycine (Pro-Gly) transport via ABC system (periplasm)
   ATP [cytosol] + H2O [cytosol] + L-Prolinylglycine [periplasm] => ADP [cytosol] + H+ [cytosol] + Phosphate [cytosol] + L-Prolinylglycine [cytosol]
   Genes: (EL142_RS02005 [WP_013522190_1] and EL142_RS02010 [WP_013522191_1] and EL142_RS02020 [WP_013522193_1] and EL142_RS02025 [WP_013522194_1] and EL142_RS02015 [WP_014840202_1]) or (EL142_RS02010 [WP_013522191_1] and EL142_RS02020 [WP_013522193_1] and EL142_RS02025 [WP_013522194_1] and EL142_RS02000 [WP_014840201_1] and EL142_RS02015 [WP_014840202_1])

106. Na+/Proline-L symporter (periplasm)
   Sodium [periplasm] + L-Proline [periplasm] => Sodium [cytosol] + L-Proline [cytosol]
   Genes: WP_081482427.1

107. Putrescine transport via ABC system (periplasm), EC 3.6.3.31
   ATP [cytosol] + H2O [cytosol] + Putrescine [periplasm] => ADP [cytosol] + H+ [cytosol] + Phosphate [cytosol] + Putrescine [cytosol]
   Genes: EL142_RS04690 [WP_014840429_1] or (EL142_RS03470 [WP_013522483_1] and EL142_RS03480 [WP_013522485_1] and EL142_RS03465 [WP_014840331_1] and EL142_RS03475 [WP_014840332_1])

108. Putrescine/ornithine antiporter (periplasm)
   Ornithine [cytosol] + Putrescine [periplasm] <=> Putrescine [cytosol] + Ornithine [periplasm]

109. Ornithine transport via ABC system (periplasm), EC 3.6.3.21
   ATP [cytosol] + H2O [cytosol] + Ornithine [periplasm] => ADP [cytosol] + H+ [cytosol] + Ornithine [cytosol] + Phosphate [cytosol]
   Genes: (EL142_RS00075 [WP_013521840_1] and hisM [WP_013521841_1] and EL142_RS00085 [WP_013521842_1]) or (EL142_RS00070 [WP_013521839_1] and EL142_RS00075 [WP_013521840_1] and hisM [WP_013521841_1] and EL142_RS00085 [WP_013521842_1]) or (EL142_RS00070 [WP_013521839_1] and EL142_RS00085 [WP_013521842_1] and EL142_RS01400 [WP_013522075_1] and EL142_RS01405 [WP_013522076_1])

110. Pyruvate reversible transport via proton symport (periplasm)
   H+ [periplasm] + Pyruvate [periplasm] <=> H+ [cytosol] + Pyruvate [cytosol]

111. Salmochelin S4 transport via ABC system periplasm
   ATP [cytosol] + H2O [cytosol] + Salmochelin-S4 [cytosol] => ADP [cytosol] + H+ [cytosol] + Phosphate [cytosol] + Salmochelin-S4 [periplasm]

112. L-threonine transport via ABC system (periplasm)
   ATP [cytosol] + H2O [cytosol] + L-Threonine [periplasm] => ADP [cytosol] + H+ [cytosol] + Phosphate [cytosol] + L-Threonine [cytosol]
   Genes: livH [WP_013522527_1] and livG [WP_013522529_1] and EL142_RS03735 [WP_013522530_1] and EL142_RS03710 [WP_014840346_1] and livM [WP_014840348_1]

113. Toluene transport via diffusion
   Toluene [periplasm] <=> Toluene [cytosol]

114. UHBZ1t LPAREN pp RPAREN
   H+ [periplasm] + 4-Hydroxybenzoate [periplasm] <=> 4-Hydroxybenzoate [cytosol] + H+ [cytosol]
   Genes: EL142_RS03305 [WP_013522448_1]

115. Uracil transport in via proton symport (periplasm)
   H+ [periplasm] + Uracil [periplasm] => H+ [cytosol] + Uracil [cytosol]
   Genes: EL142_RS06000 [WP_014840534_1]

116. L-valine transport via ABC system (periplasm)
   ATP [cytosol] + H2O [cytosol] + L-Valine [periplasm] => ADP [cytosol] + H+ [cytosol] + Phosphate [cytosol] + L-Valine [cytosol]
   Genes: (EL142_RS00820 [WP_013521961_1] and EL142_RS00825 [WP_013521962_1] and EL142_RS00830 [WP_013521963_1] and EL142_RS01735 [WP_014840173_1]) or (livH [WP_013522527_1] and livG [WP_013522529_1] and EL142_RS03735 [WP_013522530_1] and EL142_RS03710 [WP_014840346_1] and livM [WP_014840348_1])

Genes: lplT, EL142_RS03305, EL142_RS05280, EL142_RS04595, EL142_RS02005, EL142_RS02010, EL142_RS02020, EL142_RS02025, EL142_RS02015, EL142_RS02000, EL142_RS00075, hisM, EL142_RS00085, EL142_RS00070, EL142_RS01400, EL142_RS01405, EL142_RS00820, EL142_RS00825, EL142_RS00830, EL142_RS01735, EL142_RS04935, EL142_RS07080, EL142_RS01275, EL142_RS02400, era, EL142_RS03355, EL142_RS06690, gsiB, gsiC, gsiD, EL142_RS01410, livH, livG, EL142_RS03735, EL142_RS03710, livM, WP_013522586.1, EL142_RS04020, EL142_RS07700, msbA, EL142_RS07285, EL142_RS07670, EL142_RS07665, EL142_RS04605, EL142_RS07675, EL142_RS03400, tgt, yajC, secD, WP_081482427.1, EL142_RS04690, EL142_RS03470, EL142_RS03480, EL142_RS03465, EL142_RS03475, EL142_RS06000

Subsystem: Transport, Inner Membrane